A KEGG organism pathway
Organism: Aquabacterium olei (Prokaryotes > Bacteria > Betaproteobacteria > Aquabacterium)
The steps and any description are KEGG's general ones. This genome's genes are matched to them by orthology.

Reactions
Formamide => Ammonia. Formamide + H2O <=> Formate + Ammonia (R00524, EC 3.5.1.49). Catalysed by formamidase: DEH84_04020.
alpha-Aminopropiononitrile => Alanine. alpha-Aminopropiononitrile + 2 H2O <=> Alanine + Ammonia (R03542, EC 3.5.5.1). Catalysed by nitrilase: DEH84_18515.
gamma-Amino-gamma-cyanobutanoate => Glutamate. gamma-Amino-gamma-cyanobutanoate + 2 H2O <=> Glutamate + Ammonia (R01887, EC 3.5.5.1). Catalysed by nitrilase: DEH84_18515.
L-Asparagine => L-Aspartate. L-Asparagine + H2O <=> L-Aspartate + Ammonia (R00485, EC 3.5.1.1). Catalysed by L-asparaginase: DEH84_11590.
Glycine <=> L-Serine. 5,10-Methylenetetrahydrofolate + Glycine + H2O <=> Tetrahydrofolate + L-Serine (R00945, EC 2.1.2.1). Catalysed by glycine hydroxymethyltransferase: glyA (DEH84_03220).

This pathway is Cyanoamino acid metabolism - Aquabacterium olei.
KEGG pathway aon00460
Class: Metabolism > Metabolism of other amino acids
